Organism: Physcomitrium patens
Source: MapMan bin assignment (MapMan store resource 542)

Genes assigned to this bin (5):
pp3c16_2310v3.1, pp3c22_20080v3.1, pp3c22_21400v3.1, pp3c25_7770v3.1, pp3c6_17900v3.1

MapMan bin: Cytoskeleton organisation > microfilament network > actin organisation > regulatory protein (SCAB)
Identifier: 20.2.3.1
Parent bin: Cytoskeleton organisation > microfilament network > actin organisation
